Nitrate reduction (assimilation) in Salibacterium salarium

Class: Nitrogen metabolism. Proteins placed by automatic annotation (unreviewed entries).

Other members. Genes: D7Z54_28975 (A0A3R9QNH9), D7Z54_03785 (A0A428N9B2)
